# Lipid metabolism > glycerolipid biosynthesis > phosphatidate

Organism: Ananas comosus
Source: MapMan bin assignment (PLAZA 5.0)

Lipid metabolism > glycerolipid biosynthesis > phosphatidate > plastidial phosphatidate biosynthesis (3):
Aco000575, LOC109707665, Aco016993

Lipid metabolism > glycerolipid biosynthesis > phosphatidate > endoplasmic reticulum phosphatidate biosynthesis (8):
- LOC109720741 (probable glycerol-3-phosphate dehydrogenase [NAD(+)] 1, cytosolic)
- LOC109707972 (glycerol-3-phosphate 2-O-acyltransferase 6-like)
- Aco020738
- Aco014406
- Aco007248
- Aco015377
- LOC109715168 (glycerol-3-phosphate acyltransferase 3-like)
- Aco014483

Lipid metabolism > glycerolipid biosynthesis > phosphatidate > mitochondrial lysophosphatidate biosynthesis (5):
Aco013691, Aco013692, LOC109717866, LOC109719840, LOC109708514

Lipid metabolism > glycerolipid biosynthesis > phosphatidate > diacylglycerol kinase (7):
- Aco012400
- Aco011609
- LOC109712551 (diacylglycerol kinase 5-like)
- LOC109720631 (diacylglycerol kinase 5-like)
- Aco012114
- Aco008246
- Aco003425

Lipid metabolism > glycerolipid biosynthesis > phosphatidate > lyso-glycerophospholipid acyltransferase (1):
- Aco009461

Identifier: 5.2.1
Parent bin: Lipid metabolism > glycerolipid biosynthesis
Child terms with annotated genes: Lipid metabolism > glycerolipid biosynthesis > phosphatidate > plastidial phosphatidate biosynthesis (3); Lipid metabolism > glycerolipid biosynthesis > phosphatidate > endoplasmic reticulum phosphatidate biosynthesis (8); Lipid metabolism > glycerolipid biosynthesis > phosphatidate > mitochondrial lysophosphatidate biosynthesis (5); Lipid metabolism > glycerolipid biosynthesis > phosphatidate > diacylglycerol kinase (7); Lipid metabolism > glycerolipid biosynthesis > phosphatidate > lyso-glycerophospholipid acyltransferase (1)
